Hypericibacter-adhaerens (paromita98/RECONSTRUCTION-OF-GENOME-SCALE-METABOLIC-MODEL): retinol biosynthesis
Organism: Hypericibacter adhaerens
7 reactions.

1. Retinyl-palmitate palmitohydrolase, EC 3.1.1.1
   H2O + Retinol palmitate <=> H+ + Palmitate + Retinol  (cytosol)
   KEGG R02368; MetaNetX MNXR107469

2. cocaine benzoylhydrolase, EC 3.1.1.1
   H2O + Cocaine <=> H+ + Benzoate + Methyl ecgonine  (cytosol)
   KEGG R06728; MetaNetX MNXR110488

3. Lidocaine amidohydrolase, EC 3.1.1.1
   H2O + Lidocaine <=> H+ + 2,6-DMA + N,N-Diethylglycine  (cytosol)
   KEGG R08300; MetaNetX MNXR101066

4. Monoethylglycinexylidide amidohydrolase, EC 3.1.1.1
   H2O + Monoethylglycinexylidide <=> H+ + N-Ethylglycine + 2,6-DMA  (cytosol)
   KEGG R08295; MetaNetX MNXR101454

5. capecitabine hydrolase, EC 3.1.1.1
   H2O + Capecitabine => CO2 + 5'-Deoxy-5-fluorocytidine + 1-Pentanol  (cytosol)
   KEGG R08220; MetaNetX MNXR111784

6. rxn12028, EC 3.1.1.1
   H2O + Irinotecan <=> H+ + SN-38 + 1,4'-Bipiperidine-1'-carboxylic acid  (cytosol)
   KEGG R08255; MetaNetX MNXR111810

7. rxn12030, EC 3.1.1.1
   H2O + NPC <=> H+ + SN-38 + 4-Amino-1-piperidinecarboxylic acid  (cytosol)
   KEGG R08258; MetaNetX MNXR111813